# Teichoic acid biosynthesis - Phytobacter diazotrophicus
KEGG pathway pdz00552
Organism: Phytobacter diazotrophicus (Prokaryotes > Bacteria > Enterobacteria > Phytobacter)
Genes are placed on KEGG's reference pathway by orthology. The organism may not use every step.
Class: Metabolism > Glycan biosynthesis and metabolism

Teichoic acids (TAs) are a class of cell surface glycopolymers found in the cell wall of Gram-positive bacteria. They are anionic polymers consisting of glycerol phosphate (GroP) or ribitol phosphate (RboP) repeat units linked by phosphodiester bonds. There are two types of teichoic acids: wall teichoic acid (WTA), which is attached to peptidoglycan by a disaccharide linkage unit, and lipoteichoic acid (LTA), which is attached to the plasma membrane by the Glc-DAG anchor. The repat units of both WTA and LTA may further be modified by glycosyl residues and/or D-alanine esters, generating structural variations.

## Reactions
  di-trans,poly-cis-Undecaprenyl diphosphate => di-trans,poly-cis-Undecaprenyl phosphate. di-trans,poly-cis-Undecaprenyl diphosphate + H2O <=> di-trans,poly-cis-Undecaprenyl phosphate + Orthophosphate (R05627, EC 3.6.1.27). Catalysed by undecaprenyl-diphosphatase: bacA (HHA33_05930); undecaprenyl-diphosphatase: ybjG (HHA33_19455).
  D-Alanine + (DAG)1 (Glc)2 (GlcNAc)1 (Gro)2 (*)1 (P)2 => (Ala)1 (DAG)1 (Glc)2 (GlcNAc)1 (Gro)2 (*)1 (P)2. ATP + D-Alanine + G13185 <=> AMP + Diphosphate + G13186 (R12812, EC 6.1.1.13). Catalysed by D-alanine--poly(phosphoribitol) ligase subunit 1: HHA33_21480; membrane protein involved in D-alanine export: HHA33_21475; D-alanine transfer protein: HHA33_21470; D-alanine--poly(phosphoribitol) ligase subunit 2: HHA33_21485.
  D-Alanine + (DAG)1 (Gal)2 (Glc)1 (Gro)2 (*)1 (P)2 => (Ala)1 (DAG)1 (Gal)2 (Glc)1 (Gro)2 (*)1 (P)2. ATP + D-Alanine + G13192 <=> AMP + Diphosphate + G13193 (R12904, EC 6.1.1.13). Catalysed by D-alanine--poly(phosphoribitol) ligase subunit 1: HHA33_21480; membrane protein involved in D-alanine export: HHA33_21475; D-alanine transfer protein: HHA33_21470; D-alanine--poly(phosphoribitol) ligase subunit 2: HHA33_21485.
  UDP-N-acetyl-D-glucosamine + di-trans,poly-cis-Undecaprenyl phosphate => N-Acetyl-alpha-D-glucosaminyl-diphospho-ditrans,octacis-undecaprenol. UDP-N-acetyl-D-glucosamine + di-trans,poly-cis-Undecaprenyl phosphate <=> N-Acetyl-alpha-D-glucosaminyl-diphospho-ditrans,octacis-undecaprenol + UMP (R12859, EC 2.7.8.33). Catalysed by UDP-GlcNAc:undecaprenyl-phosphate/decaprenyl-phosphate GlcNAc-1-phosphate transferase: wecA (HHA33_01260).
  D-Alanine + alpha-Glycosylated WTA => (Ala)1 (Glc)1 (GlcNAc)1 (Gro)2 (ManNAc)1 (*)1 (P)2 (PP-Und)1. ATP + D-Alanine + alpha-Glycosylated WTA <=> AMP + Diphosphate + G13180 (R12863, EC 6.1.1.13). Catalysed by D-alanine--poly(phosphoribitol) ligase subunit 1: HHA33_21480; membrane protein involved in D-alanine export: HHA33_21475; D-alanine transfer protein: HHA33_21470; D-alanine--poly(phosphoribitol) ligase subunit 2: HHA33_21485.
  D-Alanine + beta-Glycosylated WTA => (Ala)1 (Glc)1 (GlcNAc)1 (Gro)1 (ManNAc)1 (Rib-ol)2 (*)1 (P)3 (PP-Und)1. ATP + D-Alanine + beta-Glycosylated WTA <=> AMP + Diphosphate + G13171 (R12867, EC 6.1.1.13). Catalysed by D-alanine--poly(phosphoribitol) ligase subunit 1: HHA33_21480; membrane protein involved in D-alanine export: HHA33_21475; D-alanine transfer protein: HHA33_21470; D-alanine--poly(phosphoribitol) ligase subunit 2: HHA33_21485.
  D-Alanine + alpha-O-GlcNAcylated WTA => (Ala)1 (GlcNAc)2 (Gro)2 (ManNAc)1 (Rib-ol)1 (*)1 (P)3 (PP-Und)1. ATP + D-Alanine + alpha-O-GlcNAcylated WTA <=> AMP + Diphosphate + G13175 (R12871, EC 6.1.1.13). Catalysed by D-alanine--poly(phosphoribitol) ligase subunit 1: HHA33_21480; membrane protein involved in D-alanine export: HHA33_21475; D-alanine transfer protein: HHA33_21470; D-alanine--poly(phosphoribitol) ligase subunit 2: HHA33_21485.
  D-Alanine + beta-O-GlcNAcylated WTA => (Ala)1 (GlcNAc)2 (Gro)2 (ManNAc)1 (Rib-ol)1 (*)1 (P)3 (PP-Und)1. ATP + D-Alanine + beta-O-GlcNAcylated WTA <=> AMP + Diphosphate + G13177 (R12873, EC 6.1.1.13). Catalysed by D-alanine--poly(phosphoribitol) ligase subunit 1: HHA33_21480; membrane protein involved in D-alanine export: HHA33_21475; D-alanine transfer protein: HHA33_21470; D-alanine--poly(phosphoribitol) ligase subunit 2: HHA33_21485.
  D-Alanine + (GlcNAc)2 (Gro)2 (ManNAc)1 (Rib-ol)1 (*)1 (P)3 (PP-Und)1 => (Ala)1 (GlcNAc)2 (Gro)2 (ManNAc)1 (Rib-ol)1 (*)1 (P)3 (PP-Und)1. ATP + D-Alanine + G13178 <=> AMP + Diphosphate + G13179 (R12875, EC 6.1.1.13). Catalysed by D-alanine--poly(phosphoribitol) ligase subunit 1: HHA33_21480; membrane protein involved in D-alanine export: HHA33_21475; D-alanine transfer protein: HHA33_21470; D-alanine--poly(phosphoribitol) ligase subunit 2: HHA33_21485.
